Organism: Mangrovibacterium diazotrophicum. Proteins placed by automatic annotation (unreviewed entries).

Member: 6-carboxytetrahydropterin synthase (EC 4.1.2.50). Genes: BC643_0579 (A0A419W466)
  7,8-dihydroneopterin 3'-triphosphate + H2O = 6-carboxy-5,6,7,8-tetrahydropterin + triphosphate + acetaldehyde + 2 H(+) [RHEA:27966]
Member: 7-carboxy-7-deazaguanine synthase (EC 4.3.99.3). Genes: queE (BC643_0580, A0A419W460)
  6-carboxy-5,6,7,8-tetrahydropterin + H(+) = 7-carboxy-7-carbaguanine + NH4(+) [RHEA:27974]
Member: 7-cyano-7-deazaguanine synthase (EC 6.3.4.20). Genes: queC (BC643_2105, A0A419W8D2)
  7-carboxy-7-carbaguanine + NH4(+) + 2 ATP = 7-cyano-7-carbaguanine + 2 AMP + 2 diphosphate + 2 H(+) [RHEA:27982]

Pathway: 7-cyano-7-deazaguanine biosynthesis (purine metabolism) in Mangrovibacterium diazotrophicum.
